Phospholipid metabolism in Kribbella sindirgiensis

Class: Lipid metabolism. Proteins placed by automatic annotation (unreviewed entries).

Other members. Genes: E0H50_27445 (A0A4R0IDU5), pgsA (E0H50_26565, A0A4R0IEE7)
